A KEGG organism pathway
Organism: Martelella lutilitoris (Prokaryotes > Bacteria > Alphaproteobacteria > Martelella)
Projected from a reference pathway through KEGG orthologs, so not all of it need apply to this organism.

Reactions
L-Asparagine => L-Aspartate. L-Asparagine + H2O <=> L-Aspartate + Ammonia (R00485, EC 3.5.1.1). Catalysed by L-asparaginase / beta-aspartyl-peptidase: JET14_03040.
3-Cyano-L-alanine => gamma-Glutamyl-beta-cyanoalanine. 3-Cyano-L-alanine + L-Glutamate <=> gamma-Glutamyl-beta-cyanoalanine + H2O (R03970, EC 2.3.2.2). Catalysed by gamma-glutamyltranspeptidase / glutathione hydrolase: JET14_20075.
3-Aminopropiononitrile => gamma-Glutamyl-beta-aminopropiononitrile. 3-Aminopropiononitrile + L-Glutamate <=> gamma-Glutamyl-beta-aminopropiononitrile + H2O (R03971, EC 2.3.2.2). Catalysed by gamma-glutamyltranspeptidase / glutathione hydrolase: JET14_20075.
Dhurrin => (S)-4-Hydroxymandelonitrile. Dhurrin + H2O <=> (S)-4-Hydroxymandelonitrile + beta-D-Glucose (R10035, EC 3.2.1.21). Catalysed by beta-glucosidase: JET14_19685; beta-glucosidase: JET14_19060.
Glycine <=> L-Serine. 5,10-Methylenetetrahydrofolate + Glycine + H2O <=> Tetrahydrofolate + L-Serine (R00945, EC 2.1.2.1). Catalysed by glycine hydroxymethyltransferase: JET14_05820.
Prunasin => Mandelonitrile. Prunasin + H2O <=> Mandelonitrile + D-Glucose (R02558, EC 3.2.1.21). Catalysed by beta-glucosidase: JET14_19685; beta-glucosidase: JET14_19060.
Amygdalin => Prunasin. Prunasin + D-Glucose <=> Amygdalin + H2O (R02985, EC 3.2.1.21). Catalysed by beta-glucosidase: JET14_19685; beta-glucosidase: JET14_19060.
Lotaustralin => (2R)-2-Hydroxy-2-methylbutanenitrile. Lotaustralin + H2O <=> (2R)-2-Hydroxy-2-methylbutanenitrile + beta-D-Glucose (R10039, EC 3.2.1.21). Catalysed by beta-glucosidase: JET14_19685; beta-glucosidase: JET14_19060.
Linamarin => Acetone cyanohydrin. Linamarin + H2O <=> Acetone cyanohydrin + beta-D-Glucose (R10040, EC 3.2.1.21). Catalysed by beta-glucosidase: JET14_19685; beta-glucosidase: JET14_19060.

The pathway described above: Cyanoamino acid metabolism - Martelella lutilitoris
KEGG pathway mlut00460
Class: Metabolism > Metabolism of other amino acids
